Clusters of the STRING functional association network
Organism: Peribacillus simplex
Each line gives the genes, then the name.

yjbV, pdxT, pdxS, AMM93298.1, AMM95171.1, AMM95172.1 -> Vitamin B6 biosynthetic process, and Intramolecular oxidoreductase activity, interconverting aldoses and ketoses
AMM92001.1, AMM92950.1, azlD, azlC, AMM94479.1, AMM94578.1 -> Mixed, incl. AzlC protein, and Branched-chain amino acid transport protein (AzlD)
AMM92745.1, AMM92746.1, AMM93009.1, capB, capC, yjqB -> Mixed, incl. Capsule organization, and Golgi phosphoprotein 3 (GPP34)
AMM91653.1, AMM91654.1, AMM91655.1, AMM91677.1, AMM91678.1, AMM91852.1, AMM91883.1, AMM91915.1, AMM91916.1, yxlJ, AMM91918.1, AMM92061.1, AMM92062.1, AMM92063.1, AMM95403.1, AMM92065.1, AMM92066.1, AMM92067.1, AMM92569.1, AMM92570.1, AMM95450.1, AMM92626.1, AMM92627.1, AMM92629.1, AMM92785.1, ytcD1, AMM93051.1, AMM93052.1, AMM93103.1, AMM93165.1, yvaP, AMM93859.1, ycgQ, AMM94267.1, AMM95606.1, AMM94268.1, AMM94291.1, AMM94292.1, AMM94298.1, AMM94612.1, AMM94613.1, AMM94614.1, AMM95652.1, AMM94671.1, AMM94672.1, AMM94673.1, rsiV, AMM94787.1, AMM94788.1, AMM94881.1, AMM94882.1, AMM94883.1, AMM94900.1, AMM95250.1, ywbE, AMM95252.1, AMM95264.1, yjjP -> Mixed, incl. Sigma factor activity, and HxlR-like helix-turn-helix
AMM91655.1, AMM91852.1, AMM91915.1, AMM91916.1, yxlJ, AMM91918.1, AMM92061.1, AMM92062.1, AMM92063.1, AMM95403.1, AMM92065.1, AMM92066.1, AMM92067.1, AMM92629.1, ytcD1, AMM93051.1, AMM93052.1, AMM93103.1, yvaP, AMM93859.1, ycgQ, AMM94267.1, AMM95606.1, AMM94268.1, AMM94291.1, AMM94292.1, AMM94612.1, AMM94613.1, AMM94614.1, AMM95652.1, AMM95264.1, yjjP -> Mixed, incl. HxlR-like helix-turn-helix, and Predicted permease
AMM91655.1, AMM91915.1, AMM91916.1, yxlJ, AMM91918.1, AMM92629.1, ytcD1, AMM93051.1, AMM93052.1, AMM93103.1, yvaP, AMM93859.1, ycgQ, AMM94267.1, AMM95606.1, AMM94268.1, AMM94291.1, AMM94292.1, AMM94612.1, AMM94613.1, AMM94614.1, AMM95652.1, AMM95264.1, yjjP -> Mixed, incl. HxlR-like helix-turn-helix, and Predicted permease
AMM91915.1, AMM91916.1, yxlJ, AMM91918.1, AMM93859.1, ycgQ, AMM94267.1, AMM95606.1, AMM94268.1, AMM94612.1, AMM94613.1, AMM94614.1, AMM95652.1, AMM95264.1, yjjP -> Mixed, incl. Predicted permease, and Threonine/Serine exporter, ThrE
AMM91915.1, AMM91916.1, yxlJ, AMM91918.1, ycgQ, AMM94267.1, AMM95606.1, AMM94268.1 -> Mixed, incl. Predicted permease, and Domain of unknown function (DUF1980)
AMM93859.1, AMM94612.1, AMM94613.1, AMM94614.1, AMM95652.1, AMM95264.1, yjjP -> Mixed, incl. Threonine/Serine exporter, ThrE, and Resolvase, N terminal domain
AMM91655.1, AMM92629.1, AMM93103.1, yvaP, AMM94291.1, AMM94292.1 -> HxlR-like helix-turn-helix, and Protein of unknown function (DUF402)
AMM92061.1, AMM92062.1, AMM92063.1, AMM95403.1, AMM92066.1, AMM92067.1 -> Mixed, incl. 3-5-exoribonuclease activity, and AAA domain
AMM91653.1, AMM91654.1, AMM91677.1, AMM91678.1, AMM91883.1, AMM92569.1, AMM92570.1, AMM95450.1, AMM92626.1, AMM92627.1, AMM92785.1, AMM93165.1, AMM94298.1, AMM94671.1, AMM94672.1, AMM94673.1, rsiV, AMM94787.1, AMM94788.1, AMM94881.1, AMM94882.1, AMM94883.1, AMM94900.1 -> Mixed, incl. Sigma factor activity, and Protein of unknown function (DUF4030)
AMM91677.1, AMM91678.1, AMM92569.1, AMM92570.1, AMM95450.1, AMM92626.1, AMM92627.1, AMM93165.1, AMM94298.1, AMM94671.1, AMM94672.1, AMM94673.1, rsiV, AMM94787.1, AMM94788.1, AMM94881.1, AMM94882.1, AMM94883.1 -> Mixed, incl. Sigma-70, region 4, and Protein of unknown function (DUF4030)
AMM91677.1, AMM91678.1, AMM94298.1, AMM94671.1, AMM94672.1, AMM94673.1, rsiV, AMM94787.1, AMM94788.1, AMM94881.1, AMM94882.1, AMM94883.1 -> Mixed, incl. Sigma-70, region 4, and Protein of unknown function (DUF4030)
AMM91677.1, AMM91678.1, AMM94298.1, rsiV, AMM94787.1, AMM94788.1 -> Mixed, incl. Sigma-70, region 4, and Polysaccharide deacetylase
AMM91653.1, AMM91654.1, AMM91883.1, AMM92785.1, AMM94900.1 -> Mixed, incl. Serine aminopeptidase, S33, and EamA-like transporter family
Frataxin, AMM91361.1, AMM92137.1, AMM92138.1, comZ, cls_1, pepF, AMM95421.1, AMM92234.1, yhfE, AMM92269.1, AMM93303.1, azoR, AMM93627.1, yusX, AMM93950.1, AMM94234.1, yjjX, AMM94236.1, pepT -> Mixed, incl. Metalloprotease, and Aminopeptidase activity
cls_1, pepF, AMM95421.1, AMM92234.1, yhfE, AMM92269.1, AMM93303.1, azoR, AMM93627.1, AMM94234.1, yjjX, AMM94236.1, pepT -> Mixed, incl. Metalloprotease, and Peptidase family M20/M25/M40
AMM95421.1, AMM92234.1, yhfE, AMM92269.1, AMM93627.1, pepT -> Metalloprotease, and Thermophilic metalloprotease (M29)
AMM91377.1, AMM91521.1, rluF, typA, plsX, smc_3, cdsA, yneS, AMM93622.1, AMM93630.1, gpsA, engA, plsC, cmk, rluB, AMM93733.1, AMM93734.1, scpB, scpA, AMM94758.1, AMM95269.1 -> Mixed, incl. Glycerolipid metabolism, and Chromosome partition
rluF, typA, smc_3, AMM93622.1, AMM93630.1, rluB, AMM93733.1, AMM93734.1, scpB, scpA, AMM95269.1 -> Mixed, incl. Chromosome partition, and rRNA pseudouridine synthesis
smc_3, rluB, AMM93733.1, AMM93734.1, scpB, scpA -> Mixed, incl. Chromosome partition, and AAA domain
pdaB, AMM91522.1, AMM91523.1, AMM95336.1, AMM95337.1, yxkD, AMM91558.1, AMM95352.1, AMM91641.1, AMM91642.1, yfjO, yfjN, AMM91646.1, AMM95391.1, AMM92000.1, yvbK, AMM95397.1, AMM92006.1, AMM92092.1, yitK, yitT_1, ylxY, AMM92643.1, AMM92684.1, AMM92685.1, AMM95535.1, ybfM, sipM_2, AMM94271.1, AMM94398.1, AMM94399.1, AMM94771.1, AMM94772.1, AMM95670.1 -> Mixed, incl. Uncharacterised 5xTM membrane BCR, YitT family COG1284, and Polysaccharide deacetylase
pdaB, AMM95352.1, AMM91641.1, AMM91642.1, yfjO, yfjN, AMM91646.1, AMM95391.1, AMM92000.1, yvbK, AMM92006.1, ylxY, AMM92684.1, AMM92685.1, ybfM, sipM_2, AMM94271.1, AMM94398.1, AMM94399.1, AMM94771.1, AMM94772.1, AMM95670.1 -> Mixed, incl. Polysaccharide deacetylase, and SNARE associated Golgi protein
pdaB, AMM95391.1, AMM92006.1, ylxY, AMM92684.1, AMM92685.1, ybfM, sipM_2, AMM94271.1, AMM94398.1, AMM94399.1, AMM94771.1, AMM94772.1, AMM95670.1 -> Polysaccharide deacetylase, and SNARE associated Golgi protein
AMM95391.1, AMM92006.1, ybfM, sipM_2, AMM94771.1, AMM94772.1, AMM95670.1 -> SNARE associated Golgi protein, and Signal peptidase, peptidase S26
pdaB, ylxY, AMM94271.1, AMM94398.1, AMM94399.1 -> Polysaccharide deacetylase, and HPP family
AMM95352.1, AMM91641.1, AMM91642.1, yfjO, yfjN, AMM91646.1 -> Mixed, incl. tRNA dihydrouridine synthesis, and Methyltransferase domain
AMM91522.1, AMM91523.1, AMM95336.1, AMM95337.1, yxkD, AMM91558.1, AMM95397.1, AMM92092.1, yitK, yitT_1, AMM92643.1, AMM95535.1 -> Uncharacterised 5xTM membrane BCR, YitT family COG1284, and Met-10+ like-protein
yxkD, AMM95397.1, AMM92092.1, AMM92643.1, AMM95535.1 -> Uncharacterised 5xTM membrane BCR, YitT family COG1284
AMM91958.1, AMM91959.1, AMM92003.1, ytvI, AMM95447.1, AMM92611.1, AMM92612.1, AMM95448.1, AMM92613.1, AMM92614.1, AMM93089.1, AMM93090.1, AMM93096.1, AMM93097.1, AMM93098.1, AMM95497.1, AMM93099.1, csiD, AMM93183.1, AMM93184.1, AMM93232.1, AMM93233.1, AMM95516.1, AMM93545.1, AMM93583.1, hmp_2, AMM93585.1, AMM93586.1, AMM93587.1, AMM93588.1, fxsA, AMM94206.1, AMM94207.1, AMM94435.1, AMM95629.1, AMM94491.1, AMM94492.1 -> Mostly uncharacterized, incl. Alkaloid catabolic process, and GntP family permease
AMM91958.1, AMM91959.1, AMM92003.1, ytvI, AMM95447.1, AMM92611.1, AMM92612.1, AMM95448.1, AMM92613.1, AMM92614.1, AMM93089.1, AMM93090.1, AMM93096.1, AMM93097.1, AMM93098.1, AMM95497.1, AMM93099.1, csiD, AMM93183.1, AMM93184.1, AMM93232.1, AMM93233.1, AMM95516.1, AMM93545.1, fxsA, AMM94206.1, AMM94207.1, AMM94435.1, AMM95629.1, AMM94491.1, AMM94492.1 -> Mixed, incl. Alkaloid catabolic process, and GntP family permease
AMM91958.1, AMM91959.1, AMM95447.1, AMM92611.1, AMM92612.1, AMM95448.1, AMM92613.1, AMM92614.1, AMM93089.1, AMM93090.1, AMM93096.1, AMM93097.1, AMM93098.1, AMM95497.1, AMM93099.1, csiD, AMM93183.1, AMM93184.1, AMM93545.1, fxsA, AMM94206.1, AMM94207.1, AMM94491.1, AMM94492.1 -> Mixed, incl. Alkaloid catabolic process, and Domain of unknown function (DUF3870)
AMM91958.1, AMM91959.1, AMM95447.1, AMM92611.1, AMM92612.1, AMM95448.1, AMM92613.1, AMM92614.1, AMM93089.1, AMM93090.1, AMM93545.1, fxsA, AMM94206.1, AMM94207.1 -> Mixed, incl. Alkaloid catabolic process, and Nitrogen utilization
AMM91958.1, AMM91959.1, AMM93545.1, fxsA, AMM94206.1, AMM94207.1 -> Alkaloid catabolic process, and Amino acid permease
AMM95447.1, AMM92611.1, AMM92612.1, AMM95448.1, AMM92613.1, AMM92614.1 -> Mixed, incl. Nitrogen utilization, and Antibiotic biosynthesis monooxygenase
AMM93096.1, AMM93097.1, AMM93098.1, AMM95497.1, AMM93099.1, csiD, AMM93183.1, AMM93184.1, AMM94491.1, AMM94492.1 -> Mixed, incl. Domain of unknown function (DUF3870), and Prolyl oligopeptidase family
csiD, AMM93183.1, AMM93184.1, AMM94491.1, AMM94492.1 -> Mixed, incl. Domain of unknown function (DUF3870), and 2-oxoglutarate-dependent dioxygenase activity
rluF, typA, AMM93622.1, AMM93630.1, AMM95269.1 -> Mixed, incl. Dynamin family, and Putative RNA methylase family UPF0020
AMM93096.1, AMM93097.1, AMM93098.1, AMM95497.1, AMM93099.1 -> Mixed, incl. Prolyl oligopeptidase family, and Domain of unknown function (DUF3870)
